# Neomycin, kanamycin and gentamicin biosynthesis - Pteropus vampyrus (large flying fox)
KEGG pathway pvp00524
Organism: Pteropus vampyrus (large flying fox) (Eukaryotes > Animals > Mammals > Chiroptera)
Derived from the reference map by orthology, which does not show that the pathway is active here.
Class: Metabolism > Biosynthesis of other secondary metabolites

[Reactions]
- D-Glucose => D-Glucose 6-phosphate. ATP + D-Glucose <=> ADP + D-Glucose 6-phosphate (R00299, EC 2.7.1.1, 2.7.1.2). Catalysed by hexokinase: HK2 (105290772), HK3 (105293519), HKDC1 (105300108), 105300133; glucokinase: GCK (105308746).

[Compounds on the reference map, across all species]
L-Glutamate; UDP-glucose; D-Glucose; UDP-N-acetyl-alpha-D-glucosamine; D-Glucose 6-phosphate; Acyl-carrier protein; Tobramycin; Kanamycin B; Paromomycin; Gentamicin C1a; Neamine; Apramycin; Neomycin B; Paromamine; Ribostamycin; Kanamycin A; Kanamycin C; Gentamicin A; Gentamicin C2; 2-Deoxystreptamine; Gentamicin C1; UDP-3-ketoglucose; UDP-kanosamine; Neomycin C; 2-Deoxy-scyllo-inosose; 2-Deoxy-scyllo-inosamine; 3-Amino-2,3-dideoxy-scyllo-inosose; 2'-N-Acetylparomamine; 6'-Dehydro-6'-oxoparomamine; Xylostasin; Butirosin A; Butirosin B; 2'''-N-Acetyl-6'''-deamino-6'''-hydroxyneomycin C; 6'''-Deamino-6'''-hydroxyneomycin C; 6'''-Deamino-6'''-oxoneomycin C; Gentamicin A2; Gentamicin X2; Antibiotic G-418; Antibiotic JI-20A; Antibiotic JI-20B; Gentamicin C2b; Lividomycin A; Paromomycin II; Oxyapramycin; Nebramycin factor 4; Nebramycin 5'; 5-Ribosylparomamine; Lividomycin B; 5''-Phosphoribostamycin; gamma-L-Glutamyl-butirosin B; gamma-L-Glutamyl-[acp]; 4-Aminobutyryl-[acp]; 4-(gamma-L-Glutamylamino)butanoyl-[acp]; 4-(gamma-L-Glutamylamino)-(2S)-2-hydroxybutanoyl-[acp]; 2'-Deamino-2'-hydroxyneamine; 2'-Deamino-2'-hydroxy-6'-dehydroparomamine; 2'-Deamino-2'-hydroxyparomamine; 2'-Dehydrokanamycin A; Kanamycin X; 6''-O-Carbamoylkanamycin A; 3''-Oxoribostamycin; 6'-Oxokanamycin X; 6'-Oxokanamycin C; Kanamycin D; 3''-Deamino-3''-hydroxykanamycin B; Lividamine; 6'-Oxolividamine; 4'-Oxolividamine; 4'-Oxonebramine; Nebramine; 5''-Phosphoribosylparomamine; 2'''-N-Acetyl-6'''-deamino-6'''-hydroxyparomomycin II; 6'''-Deamino-6'''-hydroxyparomomycin II; 6'''-Deamino-6'''-oxoparomomycin II; 5'''-epi-Lividomycin B; 3''-Oxogentamicin A2; 3''-Amino-3''-deoxygentamicin A2; 6'-Oxogentamicin X2; 6'-Oxo-G418; Antibiotic JI-20Ba; Gentamicin C2a

[Drugs]
- Tobramycin (JP18/USP); Apramycin (USAN/INN); Framycetin (INN); Paromomycin (INN); Bekanamycin (INN); Micronomicin (DCF); Ribostamycin (INN)

[Related pathways]
- Amino sugar and nucleotide sugar metabolism
